CMP-3-deoxy-D-manno-octulosonate biosynthesis in Pedobacter cryotolerans

Class: Nucleotide-sugar biosynthesis. Proteins placed by automatic annotation (unreviewed entries).

Sub-pathway: CMP-3-deoxy-D-manno-octulosonate from 3-deoxy-D-manno-octulosonate and CTP
Step 1 of 1: 3-deoxy-manno-octulosonate cytidylyltransferase (EC 2.7.7.38). Genes: kdsB (FA045_13565, A0A4U1C2J5)
  3-deoxy-alpha-D-manno-oct-2-ulosonate + CTP = CMP-3-deoxy-beta-D-manno-octulosonate + diphosphate [RHEA:23448]
